One subsystem of EMBL GEMs Rhodococcus yunnanensis NBRC 103083, a genome-scale metabolic model of Rhodococcus yunnanensis NBRC 103083: 5 reactions and 2 genes.
The model file names no subsystems; reactions are grouped by the subsystem or pathway that their identifiers have in BiGG, VMH, KEGG or MetaCyc, so a group may be only a fragment of its pathway.

1. D-alanine-D-alanine dipeptidase, EC 3.4.13.22
   D-Alanyl-D-alanine + H2O => 2 D-Alanine  (cytosol)
   Genes: WP_072807193.1

2. Murein D,D-endopeptidase (murein3px4p) (periplasm)
   H2O + Two disacharide linked murein units, tripeptide crosslinked tetrapeptide (A2pm->D-ala) (middle of chain) => Two linked disacharide tetrapeptide and tripeptide murein units (uncrosslinked, middle of chain)  (periplasm)
   Genes: WP_072803012.1

3. Murein lytic transglycosylase (murein4p3p) (periplasm)
   Two linked disacharide tetrapeptide and tripeptide murein units (uncrosslinked, middle of chain) => N-Acetyl-D-glucosamine(anhydrous)N-Acetylmuramyl-tripeptide + N-Acetyl-D-glucosamine(anhydrous)N-Acetylmuramyl-tetrapeptide  (periplasm)

4. N-Acetyl-D-glucosamine(anhydrous)N-Acetylmuramyl-tripeptide amidase (periplasm)
   N-Acetyl-D-glucosamine(anhydrous)N-Acetylmuramyl-tripeptide + H2O => L-alanine-D-glutamate-meso-2,6-diaminoheptanedioate + N-Acetyl-D-glucosamine(anhydrous)N-Acetylmuramic acid  (periplasm)

5. N-Acetyl-D-glucosamine(anhydrous)N-Acetylmuramyl-tetrapeptide amidase (periplasm)
   N-Acetyl-D-glucosamine(anhydrous)N-Acetylmuramyl-tetrapeptide + H2O => L-alanine-D-glutamate-meso-2,6-diaminoheptanedioate-D-alanine + N-Acetyl-D-glucosamine(anhydrous)N-Acetylmuramic acid  (periplasm)

Subsystem: Murein Recycling